# Secondary metabolism > terpenoids > mevalonate pathway > 3-hydroxy-3-methylglutaryl-CoA synthase

Organism: Pisum sativum
Source: MapMan bin assignment (PLAZA 5.0)

Genes assigned to this bin (1):
- Psat2g181320

Identifier: 9.1.1.2
Parent bin: Secondary metabolism > terpenoids > mevalonate pathway
